Aminoacyl-tRNA biosynthesis - Oenococcus oeni
KEGG pathway ooe00970
Organism: Oenococcus oeni (Prokaryotes > Bacteria > Bacilli > Oenococcus)
Projected from a reference pathway through KEGG orthologs, so not all of it need apply to this organism.
Class: Genetic Information Processing > Translation

[Reactions]
- L-Tyrosine => L-Tyrosyl-tRNA(Tyr). ATP + L-Tyrosine + tRNA(Tyr) <=> AMP + Diphosphate + L-Tyrosyl-tRNA(Tyr) (R02918, EC 6.1.1.1). Catalysed by tyrosyl-tRNA synthetase: OEOE_1815.
- L-Alanine => L-Alanyl-tRNA. ATP + L-Alanine + tRNA(Ala) <=> AMP + Diphosphate + L-Alanyl-tRNA (R03038, EC 6.1.1.7). Catalysed by alanyl-tRNA synthetase: OEOE_1167.
- L-Arginine => L-Arginyl-tRNA(Arg). ATP + L-Arginine + tRNA(Arg) <=> AMP + Diphosphate + L-Arginyl-tRNA(Arg) (R03646, EC 6.1.1.19). Catalysed by arginyl-tRNA synthetase: OEOE_0899.
- L-Asparagine => L-Asparaginyl-tRNA(Asn). ATP + L-Asparagine + tRNA(Asn) <=> AMP + Diphosphate + L-Asparaginyl-tRNA(Asn) (R03648, EC 6.1.1.22). Catalysed by asparaginyl-tRNA synthetase: OEOE_1097.
- L-Asparaginyl-tRNA(Asn) => L-Aspartyl-tRNA(Asn). L-Asparaginyl-tRNA(Asn) + L-Glutamate + Orthophosphate + ADP <=> L-Aspartyl-tRNA(Asn) + L-Glutamine + ATP + H2O (R04212, EC 6.3.5.6). Catalysed by aspartyl-tRNA(Asn)/glutamyl-tRNA(Gln) amidotransferase subunit A: OEOE_1694; aspartyl-tRNA(Asn)/glutamyl-tRNA(Gln) amidotransferase subunit B: OEOE_1693; aspartyl-tRNA(Asn)/glutamyl-tRNA(Gln) amidotransferase subunit C: OEOE_1695.
- L-Cysteine => L-Cysteinyl-tRNA(Cys). ATP + L-Cysteine + tRNA(Cys) <=> AMP + Diphosphate + L-Cysteinyl-tRNA(Cys) (R03650, EC 6.1.1.16). Catalysed by cysteinyl-tRNA synthetase: OEOE_1559.
- L-Glutamate => L-Glutamyl-tRNA(Gln). ATP + L-Glutamate + tRNA(Gln) <=> AMP + Diphosphate + L-Glutamyl-tRNA(Gln) (R03651, EC 6.1.1.24). Catalysed by nondiscriminating glutamyl-tRNA synthetase: OEOE_0321.
- Glutaminyl-tRNA => L-Glutamyl-tRNA(Gln). Glutaminyl-tRNA + L-Glutamate + Orthophosphate + ADP <=> L-Glutamyl-tRNA(Gln) + L-Glutamine + ATP + H2O (R03905, EC 6.3.5.7). Catalysed by aspartyl-tRNA(Asn)/glutamyl-tRNA(Gln) amidotransferase subunit A: OEOE_1694; aspartyl-tRNA(Asn)/glutamyl-tRNA(Gln) amidotransferase subunit B: OEOE_1693; aspartyl-tRNA(Asn)/glutamyl-tRNA(Gln) amidotransferase subunit C: OEOE_1695.
- Glycine => Glycyl-tRNA(Gly). ATP + Glycine + tRNA(Gly) <=> AMP + Diphosphate + Glycyl-tRNA(Gly) (R03654, EC 6.1.1.14). Catalysed by glycyl-tRNA synthetase alpha chain: OEOE_0992; glycyl-tRNA synthetase beta chain: OEOE_0994.
- L-Histidine => L-Histidyl-tRNA(His). ATP + L-Histidine + tRNA(His) <=> AMP + Diphosphate + L-Histidyl-tRNA(His) (R03655, EC 6.1.1.21). Catalysed by histidyl-tRNA synthetase: OEOE_0589.
- L-Isoleucine => L-Isoleucyl-tRNA(Ile). ATP + L-Isoleucine + tRNA(Ile) <=> AMP + Diphosphate + L-Isoleucyl-tRNA(Ile) (R03656, EC 6.1.1.5). Catalysed by isoleucyl-tRNA synthetase: OEOE_1139.
- L-Leucine => L-Leucyl-tRNA. ATP + L-Leucine + tRNA(Leu) <=> AMP + Diphosphate + L-Leucyl-tRNA (R03657, EC 6.1.1.4). Catalysed by leucyl-tRNA synthetase: OEOE_0839.
- L-Lysine => L-Lysyl-tRNA. ATP + L-Lysine + tRNA(Lys) <=> AMP + Diphosphate + L-Lysyl-tRNA (R03658, EC 6.1.1.6). Catalysed by lysyl-tRNA synthetase, class II: OEOE_0190.
- L-Methionine => L-Methionyl-tRNA. ATP + L-Methionine + tRNA(Met) <=> AMP + Diphosphate + L-Methionyl-tRNA (R03659, EC 6.1.1.10). Catalysed by methionyl-tRNA synthetase: OEOE_1746.
- L-Methionyl-tRNA + 10-Formyltetrahydrofolate <=> Tetrahydrofolate + N-Formylmethionyl-tRNA (R03940, EC 2.1.2.9). Catalysed by methionyl-tRNA formyltransferase: OEOE_0787.
- L-Phenylalanine => L-Phenylalanyl-tRNA(Phe). ATP + L-Phenylalanine + tRNA(Phe) <=> AMP + Diphosphate + L-Phenylalanyl-tRNA(Phe) (R03660, EC 6.1.1.20). Catalysed by phenylalanyl-tRNA synthetase alpha chain: OEOE_0917; phenylalanyl-tRNA synthetase beta chain: OEOE_0918.
- L-Proline => L-Prolyl-tRNA(Pro). ATP + L-Proline + tRNA(Pro) <=> AMP + Diphosphate + L-Prolyl-tRNA(Pro) (R03661, EC 6.1.1.15). Catalysed by prolyl-tRNA synthetase: OEOE_0982.
- L-Serine => L-Seryl-tRNA(Ser). ATP + L-Serine + tRNA(Ser) <=> AMP + Diphosphate + L-Seryl-tRNA(Ser) (R03662, EC 6.1.1.11). Catalysed by seryl-tRNA synthetase: OEOE_0440.
- L-Threonine => L-Threonyl-tRNA(Thr). ATP + L-Threonine + tRNA(Thr) <=> AMP + Diphosphate + L-Threonyl-tRNA(Thr) (R03663, EC 6.1.1.3). Catalysed by threonyl-tRNA synthetase: OEOE_0460.
- L-Tryptophan => L-Tryptophanyl-tRNA(Trp). ATP + L-Tryptophan + tRNA(Trp) <=> AMP + Diphosphate + L-Tryptophanyl-tRNA(Trp) (R03664, EC 6.1.1.2). Catalysed by tryptophanyl-tRNA synthetase: OEOE_1800.
- L-Valine => L-Valyl-tRNA(Val). ATP + L-Valine + tRNA(Val) <=> AMP + Diphosphate + L-Valyl-tRNA(Val) (R03665, EC 6.1.1.9). Catalysed by valyl-tRNA synthetase: OEOE_1392.
- L-Aspartate => L-Aspartyl-tRNA(Asp). tRNA(Asp) + L-Aspartate + ATP <=> L-Aspartyl-tRNA(Asp) + Diphosphate + AMP (R05577, EC 6.1.1.12). Catalysed by aspartyl-tRNA synthetase: OEOE_0590.
- L-Glutamate => L-Glutamyl-tRNA(Glu). tRNA(Glu) + L-Glutamate + ATP <=> L-Glutamyl-tRNA(Glu) + Diphosphate + AMP (R05578, EC 6.1.1.24). Catalysed by nondiscriminating glutamyl-tRNA synthetase: OEOE_0321.
- L-Serine => L-Seryl-tRNA(Sec). ATP + L-Serine + tRNA(Sec) <=> AMP + Diphosphate + L-Seryl-tRNA(Sec) (R08218, EC 6.1.1.11). Catalysed by seryl-tRNA synthetase: OEOE_0440.

[Other genes on the map]
- OEOE_t1816: tRNA-Ala [K14218]
- OEOE_t0654: tRNA-Ala [K14218]
- OEOE_t1372: tRNA-Ala [K14218]
- OEOE_t0403: tRNA-Arg [K14219]
- OEOE_t1223: tRNA-Arg [K14219]
- OEOE_t0409: tRNA-Arg [K14219]
- OEOE_t0955: tRNA-Arg [K14219]
- OEOE_t0193: tRNA-Asn [K14220]
- OEOE_t1842: tRNA-Asn [K14220]
- OEOE_t1217: tRNA-Asp [K14221]
- OEOE_t0816: tRNA-Cys [K14222]
- OEOE_t1847: tRNA-Gln [K14223]
- OEOE_t1622: tRNA-Gln [K14223]
- OEOE_t0506: tRNA-Glu [K14224]
- OEOE_t0698: tRNA-Glu [K14224]
- OEOE_t1225: tRNA-Gly [K14225]
- OEOE_t1215: tRNA-Gly [K14225]
- OEOE_t0781: tRNA-Gly [K14225]
- OEOE_t0922: tRNA-His [K14226]
- OEOE_t1214: tRNA-Ile [K14227]
- OEOE_t1224: tRNA-Leu [K14228]
- OEOE_t0923: tRNA-Leu [K14228]
- OEOE_t0851: tRNA-Leu [K14228]
- OEOE_t1359: tRNA-Leu [K14228]
- OEOE_t0445: tRNA-Leu [K14228]
- OEOE_t0685: tRNA-Lys [K14229]
- OEOE_t0104: tRNA-Lys [K14229]
- OEOE_t1221: tRNA-Met [K14230]
- OEOE_t1218: tRNA-Met [K14230]
- OEOE_t1220: tRNA-Met [K14230]
- OEOE_t1216: tRNA-Phe [K14231]
- OEOE_t1637: tRNA-Pro [K14232]
- OEOE_t1222: tRNA-Pro [K14232]
- OEOE_t1219: tRNA-Ser [K14233]
- OEOE_t0967: tRNA-Ser [K14233]
- OEOE_t1213: tRNA-Ser [K14233]
- OEOE_t0530: tRNA-Ser [K14233]
- OEOE_t1226: tRNA-Thr [K14234]
- OEOE_t0442: tRNA-Thr [K14234]
- OEOE_t0194: tRNA-Thr [K14234]
- OEOE_t0921: tRNA-Trp [K14235]
- OEOE_t1846: tRNA-Tyr [K14236]
- OEOE_t1227: tRNA-Val [K14237]
